Organism: Allium sativum
Source: MapMan bin assignment (PLAZA 5.0)

Genes assigned to this bin (3):
- Asa0G00810
- Asa5G00363
- Asa5G06018

MapMan bin: Solute transport > carrier-mediated transport > MFS superfamily > organic phosphate/glycerol-3-phosphate permease (G3P)
Identifier: 24.2.2.8
Parent bin: Solute transport > carrier-mediated transport > MFS superfamily
